Organism: Glycomyces paridis. Proteins placed by automatic annotation (unreviewed entries).

Sub-pathway: phenylpyruvate from prephenate
Step 1 of 1: prephenate dehydratase (EC 4.2.1.51). Genes: pheA (E9998_07855, A0A4S8PJU7)
  prephenate + H(+) = 3-phenylpyruvate + CO2 + H2O [RHEA:21648]

Pathway: L-phenylalanine biosynthesis (amino-acid biosynthesis) in Glycomyces paridis.
